A KEGG organism pathway
Organism: Candidatus Vesicomyidisocius calyptogenae (Prokaryotes > Bacteria > other Gammaproteobacteria > Vesicomyidisocius)
Derived from the reference map by orthology, which does not show that the pathway is active here.

Reactions:
L-Aspartate => 4-Phospho-L-aspartate. ATP + L-Aspartate <=> ADP + 4-Phospho-L-aspartate (R00480, EC 2.7.2.4). Catalysed by aspartate kinase: COSY_0540.
Sulfate => Adenylyl sulfate. ATP + Sulfate <=> Diphosphate + Adenylyl sulfate (R00529, EC 2.7.7.4). Catalysed by sulfate adenylyltransferase: sat (COSY_0089).
Pyruvate + L-Aspartate 4-semialdehyde => (2S,4S)-4-Hydroxy-2,3,4,5-tetrahydrodipicolinate. L-Aspartate 4-semialdehyde + Pyruvate <=> (2S,4S)-4-Hydroxy-2,3,4,5-tetrahydrodipicolinate + H2O (R10147, EC 4.3.3.7). Catalysed by 4-hydroxy-tetrahydrodipicolinate synthase: dapA (COSY_0264).
(2S,4S)-4-Hydroxy-2,3,4,5-tetrahydrodipicolinate => 2,3,4,5-Tetrahydrodipicolinate. 2,3,4,5-Tetrahydrodipicolinate + NAD+ + H2O <=> (2S,4S)-4-Hydroxy-2,3,4,5-tetrahydrodipicolinate + NADH + H+ (R04198, EC 1.17.1.8). Catalysed by 4-hydroxy-tetrahydrodipicolinate reductase: dapB (COSY_0754).
(2S,4S)-4-Hydroxy-2,3,4,5-tetrahydrodipicolinate => 2,3,4,5-Tetrahydrodipicolinate. 2,3,4,5-Tetrahydrodipicolinate + NADP+ + H2O <=> (2S,4S)-4-Hydroxy-2,3,4,5-tetrahydrodipicolinate + NADPH + H+ (R04199, EC 1.17.1.8). Catalysed by 4-hydroxy-tetrahydrodipicolinate reductase: dapB.

Other genes on the map:
asd (COSY_0851): aspartate-semialdehyde dehydrogenase [K00133; EC 1.2.1.11]

This pathway is Monobactam biosynthesis - Candidatus Vesicomyidisocius calyptogenae.
KEGG pathway vok00261
Class: Metabolism > Biosynthesis of other secondary metabolites
